A KEGG organism pathway
Organism: Otolemur garnettii (small-eared galago) (Eukaryotes > Animals > Mammals > Primates)
Projected from a reference pathway through KEGG orthologs, so not all of it need apply to this organism.

[Interactions and regulation (reference wiring, genes placed by orthology)]
* PEX1 is linked to PEX6 (relation type not given).
* PEX6 is linked to PEX26 (relation type not given).
* PEX7 is linked to PEX5/PEX5L (relation type not given).
* PEX5/PEX5L is linked to PEX14 (relation type not given).
* PEX13 is linked to PEX14 (relation type not given).

[Genes]
* PEX16 (100954129): peroxisomal biogenesis factor 16 [K13335]
* 100946986: peroxisomal biogenesis factor 3-like [K13336]
* PEX3 (100961738): peroxisomal biogenesis factor 3 [K13336]
* PEX19 (105887511): peroxisomal biogenesis factor 19 [K13337]
* ABCD3 (100944896): ATP-binding cassette sub-family D member 3 [K05677; EC 7.6.2.4]
* PEX1 (100951089): peroxisome biogenesis factor 1 [K13338; EC 3.6.4.-]
* PEX6 (100950410): peroxisome biogenesis factor 6 isoform X2 [K13339; EC 3.6.4.-]
* PEX26 (100940638): peroxisome assembly protein 26 [K13340]
* PEX7 (100942605): peroxisomal biogenesis factor 7 [K13341]
* PEX5 (100951475): peroxisomal biogenesis factor 5 [K13342]
* PEX5L (100951158): PEX5-related protein isoform X5 [K13342]
* PEX14 (100956823): peroxisomal membrane protein PEX14 isoform X2 [K13343]
* PEX13 (100966766): peroxisome biogenesis factor 13 [K13344]
* PEX12 (100958610): peroxisome assembly protein 12 [K13345]
* PEX10 (100965951): peroxisome biogenesis factor 10 isoform X1 [K13346; EC 2.3.2.27]
* PEX2 (100944776): peroxisome biogenesis factor 2 [K06664; EC 2.3.2.27, 2.3.2.36]
* PXMP2 (100947152): peroxisomal membrane protein 2 [K13347]
* MPV17 (100953864): protein Mpv17 isoform X1 [K13348]
* MPV17L (100960683): mpv17-like protein isoform X1 [K13349]
* PXMP4 (100955129): peroxisomal membrane protein 4 [K13350]
* 105888115: LOW QUALITY PROTEIN: peroxisomal membrane protein 11A-like [K13351]
* PEX11A (100949333): peroxisomal membrane protein 11A [K13351]
* PEX11B (100956710): peroxisomal membrane protein 11B isoform X1 [K13352]
* PEX11G (100963712): peroxisomal membrane protein 11C [K13353]
* SLC25A17 (100963994): peroxisomal membrane protein PMP34 [K13354]
* HACL1 (100942962): 2-hydroxyacyl-CoA lyase 1 isoform X2 [K12261; EC 4.1.2.63]
* AMACR (100966147): alpha-methylacyl-CoA racemase [K01796; EC 5.1.99.4]
* PHYH (100963396): phytanoyl-CoA dioxygenase, peroxisomal [K00477; EC 1.14.11.18]
* ACOX3 (100951813): peroxisomal acyl-coenzyme A oxidase 3 [K00232; EC 1.3.3.6]
* ACOX1 (100943743): peroxisomal acyl-coenzyme A oxidase 1 isoform X2 [K00232; EC 1.3.3.6]
* ACOX2 (100958565): peroxisomal acyl-coenzyme A oxidase 2 isoform X1 [K10214; EC 1.17.99.3]
* HSD17B4 (100966879): peroxisomal multifunctional enzyme type 2 isoform X1 [K12405; EC 1.1.1.-, 4.2.1.107, 4.2.1.119]
* SCP2 (100942517): non-specific lipid-transfer protein [K08764; EC 2.3.1.176]
* 100957082: acyl-coenzyme A amino acid N-acyltransferase 2 [K00659; EC 2.3.1.65, 3.1.2.27, 3.1.2.2]
* 100957390: bile acid-CoA:amino acid N-acyltransferase isoform X1 [K00659; EC 2.3.1.65, 3.1.2.27, 3.1.2.2]
* EHHADH (100965096): peroxisomal bifunctional enzyme [K07514; EC 4.2.1.17, 1.1.1.35, 5.3.3.8]
* ACAA1 (100947919): 3-ketoacyl-CoA thiolase, peroxisomal [K07513; EC 2.3.1.16]
* DECR2 (100966778): peroxisomal 2,4-dienoyl-CoA reductase [K13237; EC 1.3.1.124]
* ECH1 (100951737): LOW QUALITY PROTEIN: delta(3,5)-Delta(2,4)-dienoyl-CoA isomerase, mitochondrial [K12663; EC 5.3.3.21]
* ABCD1 (100947429): ATP-binding cassette sub-family D member 1 isoform X3 [K05675; EC 7.6.2.4]
* ABCD2 (100951785): ATP-binding cassette sub-family D member 2 [K05676; EC 7.6.2.4]
* ABCD4 (100948600): ATP-binding cassette sub-family D member 4 isoform X1 [K05678; EC 7.6.2.8]
* SLC27A2 (100966005): very long-chain acyl-CoA synthetase [K08746; EC 6.2.1.-, 6.2.1.3]
* ACSL5 (100944923): long-chain-fatty-acid--CoA ligase 5 [K01897; EC 6.2.1.3]
* ACSL3 (100962839): long-chain-fatty-acid--CoA ligase 3 [K01897; EC 6.2.1.3]
* ACSL4 (100947291): long-chain-fatty-acid--CoA ligase 4 isoform X2 [K01897; EC 6.2.1.3]
* ACSL6 (100958751): long-chain-fatty-acid--CoA ligase 6 isoform X2 [K01897; EC 6.2.1.3]
* ACSL1 (100960693): long-chain-fatty-acid--CoA ligase 1 isoform X2 [K01897; EC 6.2.1.3]
* PECR (100947848): peroxisomal trans-2-enoyl-CoA reductase [K07753; EC 1.3.1.38]
* ECI2 (100949329): enoyl-CoA delta isomerase 2, mitochondrial isoform X1 [K13239; EC 5.3.3.8]
* NUDT7 (100952191): peroxisomal coenzyme A diphosphatase NUDT7 isoform X2 [K17879; EC 3.6.1.77]
* NUDT12 (100955631): peroxisomal NADH pyrophosphatase NUDT12 isoform X1 [K03426; EC 3.6.1.22]
* NUDT13 (100942775): nucleoside diphosphate-linked moiety X motif 13 [K03426; EC 3.6.1.22]
* NUDT19 (100960723): nucleoside diphosphate-linked moiety X motif 19 [K13355; EC 3.6.1.77]
* ACOT8 (100965931): acyl-coenzyme A thioesterase 8 [K11992; EC 3.1.2.27]
* CRAT (100966800): carnitine O-acetyltransferase isoform X2 [K00624; EC 2.3.1.7]
* CROT (100941306): peroxisomal carnitine O-octanoyltransferase [K05940; EC 2.3.1.137]
* MLYCD (100947044): malonyl-CoA decarboxylase, mitochondrial [K01578; EC 4.1.1.9]
* GNPAT (100957655): dihydroxyacetone phosphate acyltransferase isoform X1 [K00649; EC 2.3.1.42]
* AGPS (100951879): alkyldihydroxyacetonephosphate synthase, peroxisomal [K00803; EC 2.5.1.26]
* FAR1 (100957774): fatty acyl-CoA reductase 1 [K13356; EC 1.2.1.84]
* FAR2 (100958504): fatty acyl-CoA reductase 2 isoform X1 [K13356; EC 1.2.1.84]
* MVK (100961216): mevalonate kinase [K00869; EC 2.7.1.36]
* PMVK (100967005): phosphomevalonate kinase isoform X1 [K13273; EC 2.7.4.2]
* AGXT (100943592): serine--pyruvate aminotransferase [K00830; EC 2.6.1.44, 2.6.1.45, 2.6.1.51]
* DAO (100957840): LOW QUALITY PROTEIN: D-amino-acid oxidase [K00273; EC 1.4.3.3]
* DDO (100951490): D-aspartate oxidase [K00272; EC 1.4.3.1]
* IDH2 (100963724): isocitrate dehydrogenase [NADP], mitochondrial [K00031; EC 1.1.1.42]
* IDH1 (100961812): isocitrate dehydrogenase [NADP] cytoplasmic [K00031; EC 1.1.1.42]
* PAOX (100956508): peroxisomal N(1)-acetyl-spermine/spermidine oxidase [K00308; EC 1.5.3.13]
* PIPOX (100946238): peroxisomal sarcosine oxidase [K00306; EC 1.5.3.1, 1.5.3.7]
* HMGCL (100958224): hydroxymethylglutaryl-CoA lyase, mitochondrial isoform X1 [K01640; EC 4.1.3.4]
* HMGCLL1 (100960992): 3-hydroxymethyl-3-methylglutaryl-CoA lyase, cytoplasmic isoform X1 [K01640; EC 4.1.3.4]
* HAO2 (100967107): hydroxyacid oxidase 2 [K11517; EC 1.1.3.15]
* HAO1 (100952171): hydroxyacid oxidase 1 [K11517; EC 1.1.3.15]
* CAT (100942335): catalase [K03781; EC 1.11.1.6]
* PRDX5 (100963243): peroxiredoxin-5, mitochondrial isoform X1 [K11187; EC 1.11.1.24]
* 100957400: superoxide dismutase [Cu-Zn]-like [K04565; EC 1.15.1.1]
* SOD1 (100948748): superoxide dismutase [Cu-Zn] [K04565; EC 1.15.1.1]
* 100952149: superoxide dismutase [Cu-Zn]-like [K04565; EC 1.15.1.1]
* SOD2 (100953881): superoxide dismutase [Mn], mitochondrial [K04564; EC 1.15.1.1]
* NOS2 (100958618): LOW QUALITY PROTEIN: nitric oxide synthase, inducible [K13241; EC 1.14.13.39]
* PRDX1 (100952277): peroxiredoxin-1 [K13279; EC 1.11.1.24]
* EPHX2 (100958729): bifunctional epoxide hydrolase 2 [K08726; EC 3.3.2.10, 3.1.3.76]
* GSTK1 (100963420): glutathione S-transferase kappa 1 [K13299; EC 2.5.1.18]
* XDH (100964035): xanthine dehydrogenase/oxidase [K00106; EC 1.17.1.4, 1.17.3.2]
* 100967159: dehydrogenase/reductase SDR family member 4 [K11147; EC 1.1.-.-]

Name of this pathway: Peroxisome - Otolemur garnettii (small-eared galago)
KEGG pathway oga04146
Class: Cellular Processes > Transport and catabolism

Peroxisomes are essential organelles that play a key role in redox signalling and lipid homeostasis. They contribute to many crucial metabolic processes such as fatty acid oxidation, biosynthesis of ether lipids and free radical detoxification. The biogenesis of peroxisomes starts with the early peroxins PEX3, PEX16 and PEX19 and proceeds via several steps. The import of membrane proteins into peroxisomes needs PEX19 for recognition, targeting and insertion via docking at PEX3. Matrix proteins in the cytosol are recognized by peroxisomal targeting signals (PTS) and transported to the docking complex at the peroxisomal membrane. Peroxisomes' deficiencies lead to severe and often fatal inherited peroxisomal disorders (PD). PDs are usually classified in two groups. The first group is disorders of peroxisome biogenesis which include Zellweger syndrome, and the second group is single peroxisomal enzyme deficiencies.

[Related pathways]
* Fatty acid degradation; Primary bile acid biosynthesis; Purine metabolism; Glycerophospholipid metabolism; Ether lipid metabolism; Retinol metabolism; Terpenoid backbone biosynthesis; PPAR signaling pathway
